XMP biosynthesis via de novo pathway in Phytopseudomonas argentinensis

Class: Purine metabolism. Proteins placed by automatic annotation (unreviewed entries).

Sub-pathway: XMP from IMP
Step 1 of 1: IMP dehydrogenase (EC 1.1.1.205). Genes: guaB (SAMN05216602_2179, A0A1I3JZM2)
  IMP + NAD(+) + H2O = XMP + NADH + H(+) [RHEA:11708]
